Cpe
Organism: Mus musculus (translated from human by orthology)
Modification: cleavage
Protein name: Carboxypeptidase E

Substrates and sites (the sources may list a subunit or partner of the modifying enzyme):
Cck: Gly104 [HPRD; PMID 12479974, 9275097]
Gast: Gly93 [HPRD; PMID 9369230]
Ins1: Arg55 [HPRD; PMID 10966857, 7477119]
Ins2: Arg55 [HPRD; PMID 10966857, 7477119]; Arg89 [HPRD; PMID 10966857, 7477119]